Transport in Methanolobus psychrophilus R15
Subsystem of KBase model GCF_000306725.1, a genome-scale metabolic model of Methanolobus psychrophilus R15. It holds 38 reactions and 18 genes.
The model file names no subsystems; reactions are grouped by the subsystem or pathway that their identifiers have in BiGG, VMH, KEGG or MetaCyc, so a group may be only a fragment of its pathway.

reaction | equation | compartment | EC | gene rule | PMID
Lead (Pb+2) ABC transporter | H2O [cytosol] + ATP [cytosol] + Pb [cytosol] -> ADP [cytosol] + Phosphate [cytosol] + H+ [cytosol] + Pb [extracellular space] | several | - | MPSY_RS06100 and MPSY_RS06710 and MPSY_RS06095 and MPSY_RS14085 | -
oligopeptide-transporting ATPase | H2O [cytosol] + ATP [cytosol] + L-alanylglycine [extracellular space] -> ADP [cytosol] + Phosphate [cytosol] + H+ [cytosol] + L-alanylglycine [cytosol] | several | 3.6.3.23, 3.A.1.5.- | MPSY_RS13590 | -
Dipeptide transport via ABC system (ala-thr) | H2O [cytosol] + ATP [cytosol] + ala-L-Thr-L [extracellular space] -> ADP [cytosol] + Phosphate [cytosol] + H+ [cytosol] + ala-L-Thr-L [cytosol] | several | 3.A.1.5.- | MPSY_RS13590 | -
phosphate ABC transporter permease protein | PPi [cytosol] + H+ [cytosol] -> PPi [extracellular space] + H+ [extracellular space] | several | - | MPSY_RS09395 | -
Dipeptide transport via ABC system (ala-glu) | H2O [cytosol] + ATP [cytosol] + ala-L-glu-L [extracellular space] -> ADP [cytosol] + Phosphate [cytosol] + H+ [cytosol] + ala-L-glu-L [cytosol] | several | 3.A.1.5.- | MPSY_RS13590 | -
oligopeptide-transporting ATPase | H2O [cytosol] + ATP [cytosol] + Cys-Gly [extracellular space] -> ADP [cytosol] + Phosphate [cytosol] + H+ [cytosol] + Cys-Gly [cytosol] | several | 3.6.3.23, 3.A.1.5.- | MPSY_RS13590 | -
Ammonia transport via diffusion | NH3 [extracellular space] <-> NH3 [cytosol] | several | - | MPSY_RS04905 and MPSY_RS06235 | -
oligopeptide-transporting ATPase | H2O [cytosol] + ATP [cytosol] + Gly-Met [extracellular space] -> ADP [cytosol] + Phosphate [cytosol] + H+ [cytosol] + Gly-Met [cytosol] | several | 3.6.3.23, 3.A.1.5.- | MPSY_RS13590 | -
oligopeptide-transporting ATPase | H2O [cytosol] + ATP [cytosol] + ala-L-asp-L [extracellular space] -> ADP [cytosol] + Phosphate [cytosol] + H+ [cytosol] + ala-L-asp-L [cytosol] | several | 3.6.3.23, 3.A.1.5.- | MPSY_RS13590 | -
Gly-Phe ABC transporters | H2O [cytosol] + ATP [cytosol] + Gly-Phe [extracellular space] -> ADP [cytosol] + Phosphate [cytosol] + H+ [cytosol] + Gly-Phe [cytosol] | several | 3.A.1.5.- | MPSY_RS13590 | -
Gly-Cys ABC transporters | H2O [cytosol] + ATP [cytosol] + Gly-Cys [extracellular space] -> ADP [cytosol] + Phosphate [cytosol] + H+ [cytosol] + Gly-Cys [cytosol] | several | 3.A.1.5.- | MPSY_RS13590 | -
oligopeptide-transporting ATPase | H2O [cytosol] + ATP [cytosol] + Gly-Gln [extracellular space] -> ADP [cytosol] + Phosphate [cytosol] + H+ [cytosol] + Gly-Gln [cytosol] | several | 3.6.3.23, 3.A.1.5.- | MPSY_RS13590 | -
Arsenate transporter | Arsenate [cytosol] -> Arsenate [extracellular space] | several | - | MPSY_RS12395 | -
Inorganic phosphate transporter | Phosphate [cytosol] + H+ [cytosol] -> Phosphate [extracellular space] + H+ [extracellular space] | several | 2.A.20.-.- | MPSY_RS09395 | -
Gly-Try ABC transporters | H2O [cytosol] + ATP [cytosol] + Gly-Tyr [extracellular space] -> ADP [cytosol] + Phosphate [cytosol] + H+ [cytosol] + Gly-Tyr [cytosol] | several | 3.A.1.5.- | MPSY_RS13590 | -
Proton sodium antiport | H+ [cytosol] + Na+ [extracellular space] <-> H+ [extracellular space] + Na+ [cytosol] | several | - | (MPSY_RS12340 and MPSY_RS14495) or (MPSY_RS12340 and MPSY_RS14495) | -
cobalt transport in/out via permease (no H+) | Co2+ [cytosol] <-> Co2+ [extracellular space] | several | - | MPSY_RS03540 | -
chlorideion transport out via diffusion | Cl- [cytosol] <-> Cl- [extracellular space] | several | - | MPSY_RS05545 | -
oligopeptide-transporting ATPase | H2O [cytosol] + ATP [cytosol] + Ala-Leu [extracellular space] -> ADP [cytosol] + Phosphate [cytosol] + H+ [cytosol] + Ala-Leu [cytosol] | several | 3.6.3.23, 3.A.1.5.- | MPSY_RS13590 | -
nitrate-transporting ATPase | H2O [cytosol] + ATP [cytosol] + Nitrate [extracellular space] -> ADP [cytosol] + Phosphate [cytosol] + H+ [cytosol] + Nitrate [cytosol] | several | 3.6.3.26, 7.3.2.e | MPSY_RS10395 | -
oligopeptide-transporting ATPase | H2O [cytosol] + ATP [cytosol] + gly-asp-L [extracellular space] -> ADP [cytosol] + Phosphate [cytosol] + H+ [cytosol] + gly-asp-L [cytosol] | several | 3.6.3.23 | MPSY_RS13590 | -
Hypoxanthine ion-coupled transport | H+ [extracellular space] + HYXN [extracellular space] <-> H+ [cytosol] + HYXN [cytosol] | several | - | MPSY_RS01600 and MPSY_RS01625 | -
Dipeptide transport via ABC system (gly-pro-L) | H2O [cytosol] + ATP [cytosol] + gly-pro-L [extracellular space] -> ADP [cytosol] + Phosphate [cytosol] + H+ [cytosol] + gly-pro-L [cytosol] | several | 3.A.1.5.- | MPSY_RS13590 | -
sulfate transport in via proton symport | Sulfate [extracellular space] + H+ [extracellular space] <-> Sulfate [cytosol] + H+ [cytosol] | several | 2.A.53.-.- | MPSY_RS08225 | -
Gly-Leu ABC transporters | H2O [cytosol] + ATP [cytosol] + Gly-Leu [extracellular space] -> ADP [cytosol] + Phosphate [cytosol] + H+ [cytosol] + Gly-Leu [cytosol] | several | 3.A.1.5.- | MPSY_RS13590 | -
Biotin ABC transporter | H2O [cytosol] + ATP [cytosol] + BIOT [extracellular space] -> ADP [cytosol] + Phosphate [cytosol] + H+ [cytosol] + BIOT [cytosol] | several | - | MPSY_RS09200 | -
O2 transport via diffusion | O2 [extracellular space] <-> O2 [cytosol] | several | - | - | -
Dipeptide transport via ABC system (gly-glu) | H2O [cytosol] + ATP [cytosol] + gly-glu-L [extracellular space] -> ADP [cytosol] + Phosphate [cytosol] + H+ [cytosol] + gly-glu-L [cytosol] | several | - | MPSY_RS13590 | -
oligopeptide-transporting ATPase | H2O [cytosol] + ATP [cytosol] + Ala-Gln [extracellular space] -> ADP [cytosol] + Phosphate [cytosol] + H+ [cytosol] + Ala-Gln [cytosol] | several | 3.6.3.23, 3.A.1.5.- | MPSY_RS13590 | -
Dipeptide transport via ABC system (met-ala) | H2O [cytosol] + ATP [cytosol] + met-L-ala-L [extracellular space] -> ADP [cytosol] + Phosphate [cytosol] + H+ [cytosol] + met-L-ala-L [cytosol] | several | 3.A.1.5.- | MPSY_RS13590 | -
Dipeptide transport via ABC system (gly-asn) | H2O [cytosol] + ATP [cytosol] + gly-asn-L [extracellular space] -> ADP [cytosol] + Phosphate [cytosol] + H+ [cytosol] + gly-asn-L [cytosol] | several | 3.A.1.5.- | MPSY_RS13590 | -
oligopeptide-transporting ATPase | H2O [cytosol] + ATP [cytosol] + Ala-His [extracellular space] -> ADP [cytosol] + Phosphate [cytosol] + H+ [cytosol] + Ala-His [cytosol] | several | 3.6.3.23, 3.A.1.5.- | MPSY_RS13590 | -
CO2 transporter via diffusion | CO2 [extracellular space] <-> CO2 [cytosol] | several | - | - | -
Nitrogen exchange, diffusion | N2 [cytosol] -> N2 [extracellular space] | several | - | - | -
Copper transport via ABC system | H2O [cytosol] + ATP [cytosol] + Cu2+ [extracellular space] -> ADP [cytosol] + Phosphate [cytosol] + Cu2+ [cytosol] + H+ [cytosol] | several | - | MPSY_RS06100 and MPSY_RS06710 and MPSY_RS06095 and MPSY_RS14085 | -
Copper-transporting ATPase | H2O [cytosol] + ATP [cytosol] + Cu2+ [cytosol] -> ADP [cytosol] + Phosphate [cytosol] + Cu2+ [extracellular space] + H+ [cytosol] | several | 3.6.3.-, 3.6.3.4, 3.A.3.-.- | MPSY_RS06100 and MPSY_RS06710 and MPSY_RS06095 and MPSY_RS14085 | -
Mg2+-importing ATPase | H2O [cytosol] + ATP [cytosol] + Mg [extracellular space] -> ADP [cytosol] + Phosphate [cytosol] + H+ [cytosol] + Mg [cytosol] | several | 3.6.3.2, 7.2.2.m | - | -
magnesium transport in/out via permease (no H+) | Mg [cytosol] <-> Mg [extracellular space] | several | 1.A.35.-.- | MPSY_RS03540 | -